Limonene and pinene degradation in Enterobacter quasimori
Subsystem of 2838947.3 (emmamglass/ProbioticsAndWomensHealth), a genome-scale metabolic model of Enterobacter quasimori. It holds 9 reactions and 12 genes.
The model file names no subsystems; reactions are grouped by the subsystem or pathway that their identifiers have in BiGG, VMH, KEGG or MetaCyc, so a group may be only a fragment of its pathway.
Gene identifiers with a prefix, such as lni:CWR52_01825, appear to be sequence matches in KEGG and can belong to other species.

reaction | equation | compartment | EC | gene rule | PMID
cis-2-Methyl-5-isopropylhexa-2,5-dienoyl-CoA hydro-lyase | cis-2-Methyl-5-isopropylhexa-2,5-dienoyl-CoA + H2O ⇌ 3-Hydroxy-2,6-dimethyl-5-methylene-heptanoyl-CoA | cytosol | 4.2.1.17 | lni:CWR52_01825 or ern:BFV67_21090 or lni:CWR52_19290 | -
trans-2-Methyl-5-isopropylhexa-2,5-dienoyl-CoA hydro-lyase | trans-2-Methyl-5-isopropylhexa-2,5-dienoyl-CoA + H2O ⇌ 3-Hydroxy-2,6-dimethyl-5-methylene-heptanoyl-CoA | cytosol | 4.2.1.17 | lni:CWR52_01825 or ern:BFV67_21090 or lni:CWR52_19290 | -
limonene,NADPH:oxygen oxidoreductase | (+)-Limonene + NADPH + O2 + H+ → Limonene oxide + H2O + NADP | cytosol | 1.14.13.107 | gta:BCM27_13075 or rha:RHA1_ro11046 or mnv:MNVI_42130 or msa:Mycsm_05927 | -
(S)-limonene,NADH:oxygen oxidoreductase | Limonene + NADH + O2 + H+ → (4S)-Limonene-1,2-epoxide + H2O + NAD | cytosol | 1.14.13.107 | gta:BCM27_13075 or rha:RHA1_ro11046 or mnv:MNVI_42130 or msa:Mycsm_05927 | -
Limonene 1,2-Monooxygenase | NADH + O2 + H+ + (+)-Limonene → H2O + NAD + Limonene oxide | cytosol | 1.14.13.107 | gta:BCM27_13075 or rha:RHA1_ro11046 or mnv:MNVI_42130 or msa:Mycsm_05927 | -
(S)-limonene,NADPH:oxygen oxidoreductase | NADPH + O2 + H+ + Limonene → H2O + NADP + (4S)-Limonene-1,2-epoxide | cytosol | 1.14.13.107 | gta:BCM27_13075 or rha:RHA1_ro11046 or mnv:MNVI_42130 or msa:Mycsm_05927 | -
4-isopropenyl-7-methyloxepan-2-one lactonohydrolase | (4S,7R)-4-Isopropenyl-7-methyl-2-oxo-oxepanone + H2O → (3S)-6-Hydroxy-3-isopropenyl-heptanoate + H+ | cytosol | 3.1.1.83 | kphy:AOZ06_24390 or lmoi:VV02_08280 or lmoi:VV02_16325 | -
Perillyl-alcohol:NAD+ oxidoreductase | Perillyl alcohol + NAD ⇌ Perillaldehyde + NADH + H+ | cytosol | 1.1.1.144 | ag:AAC25032 | -
Aldehyde:NAD+ oxidoreductase | Perillaldehyde + H2O + NAD ⇌ Perillic acid + NADH + 2 H+ | cytosol | 1.2.1.3 | lni:CWR52_09385 | -

Genes: lni:CWR52_01825, ern:BFV67_21090, lni:CWR52_19290, gta:BCM27_13075, rha:RHA1_ro11046, mnv:MNVI_42130, msa:Mycsm_05927, kphy:AOZ06_24390, lmoi:VV02_08280, lmoi:VV02_16325, lni:CWR52_09385, ag:AAC25032